L-phenylalanine biosynthesis in Streptomyces marincola

Class: Amino-acid biosynthesis. Proteins placed by automatic annotation (unreviewed entries).

Sub-pathway: phenylpyruvate from prephenate
Step 1 of 1: prephenate dehydratase (EC 4.2.1.51). Genes: CAG99_13170 (A0A1W7CYE6)
  prephenate + H(+) = 3-phenylpyruvate + CO2 + H2O [RHEA:21648]
